N-acetylneuraminate degradation in Vibrio mimicus

Class: Amino-sugar metabolism. Proteins placed by automatic annotation (unreviewed entries).

Sub-pathway: D-fructose 6-phosphate from N-acetylneuraminate
Step 2 of 5: N-acylmannosamine kinase (EC 2.7.1.60). Genes: nanK (AL544_003505, A0A2J9VJN1)
  an N-acyl-D-mannosamine + ATP = an N-acyl-D-mannosamine 6-phosphate + ADP + H(+) [RHEA:23832]
Step 3 of 5: N-acylglucosamine-6-phosphate 2-epimerase (EC 5.1.3.9). Genes: nanE (AL544_003510, A0A2J9VJX6)
  an N-acyl-D-glucosamine 6-phosphate = an N-acyl-D-mannosamine 6-phosphate [RHEA:23932]
Step 5 of 5: glucosamine-6-phosphate deaminase (EC 3.5.99.6). Genes: nagB (AL544_006445, A0A1D8SH56)
  alpha-D-glucosamine 6-phosphate + H2O = beta-D-fructose 6-phosphate + NH4(+) [RHEA:12172]
